NDUFB2: predicted functional interactions
Reactome functional interaction network. Organism: Homo sapiens.

NDUFB2 has a predicted functional interaction (classifier score) with COX4I1 (0.89), COX5A (0.89), COX5B (0.92), COX6B1 (0.89), COX7B (0.92), CYC1 (0.91), MT-ND4L (0.91), UQCR10 (0.92).